TRNA-queuosine biosynthesis in Paenirhodobacter ferrireducens

Class: tRNA modification. Proteins placed by automatic annotation (unreviewed entries).

Member: tRNA-guanosine(34) preQ1 transglycosylase (EC 2.4.2.29). Genes: tgt (EOW65_01275, A0A443LVE6)
  7-aminomethyl-7-carbaguanine + guanosine(34) in tRNA = 7-aminomethyl-7-carbaguanosine(34) in tRNA + guanine [RHEA:24104]
Member: S-adenosylmethionine:tRNA ribosyltransferase-isomerase (EC 2.4.99.17). Genes: queA (EOW65_00835, A0A443LV39)
  7-aminomethyl-7-carbaguanosine(34) in tRNA + S-adenosyl-L-methionine = epoxyqueuosine(34) in tRNA + adenine + L-methionine + 2 H(+) [RHEA:32155]
